Fatty acid degradation - Pieris napi (green-veined white)
KEGG pathway pnap00071
Organism: Pieris napi (green-veined white) (Eukaryotes > Animals > Insects > Lepidoptera)
The steps and any description are KEGG's general ones. This genome's genes are matched to them by orthology.
Class: Metabolism > Lipid metabolism

beta-Oxidation (module M00087, complete in this genome)
1) Palmitoyl-CoA => trans-Hexadec-2-enoyl-CoA. Palmitoyl-CoA + FAD <=> trans-Hexadec-2-enoyl-CoA + FADH2 (R01279, EC 1.3.3.6, 1.3.8.7, 1.3.8.9). Catalysed by acyl-CoA oxidase: 125054536, Acox3 (125054568), ACOX1 (125059492), 125059651, 125059797, 125059913; acyl-CoA dehydrogenase: Mcad (125062195); very long chain acyl-CoA dehydrogenase: Acadvl (125059555).
2) trans-Hexadec-2-enoyl-CoA <=> (S)-3-Hydroxyhexadecanoyl-CoA. (S)-3-Hydroxyhexadecanoyl-CoA <=> trans-Hexadec-2-enoyl-CoA + H2O (R04738, EC 4.2.1.17). Catalysed by enoyl-CoA hydratase: Echs1 (125057894); enoyl-CoA hydratase / long-chain 3-hydroxyacyl-CoA dehydrogenase: Mtpalpha (125056541).
3) (S)-3-Hydroxyhexadecanoyl-CoA <=> 3-Oxopalmitoyl-CoA. (S)-3-Hydroxyhexadecanoyl-CoA + NAD+ <=> 3-Oxopalmitoyl-CoA + NADH + H+ (R04737, EC 1.1.1.211, 1.1.1.35). Catalysed by 3-hydroxyacyl-CoA dehydrogenase: 3HCD (125060610), 125060611; enoyl-CoA hydratase / long-chain 3-hydroxyacyl-CoA dehydrogenase: Mtpalpha.
4) 3-Oxopalmitoyl-CoA <=> Tetradecanoyl-CoA + Acetyl-CoA. Tetradecanoyl-CoA + Acetyl-CoA <=> CoA + 3-Oxopalmitoyl-CoA (R03991, EC 2.3.1.16). Catalysed by acetyl-CoA acyltransferase 2: 125057069, yip2 (125057070), 125057410; acetyl-CoA acyltransferase: Mtpbeta (125050655).
5) Tetradecanoyl-CoA => trans-Tetradec-2-enoyl-CoA. Tetradecanoyl-CoA + FAD <=> trans-Tetradec-2-enoyl-CoA + FADH2 (R03990, EC 1.3.3.6, 1.3.8.7, 1.3.8.9). Catalysed by acyl-CoA oxidase: 125054536, Acox3, ACOX1, 125059651, 125059797, 125059913; acyl-CoA dehydrogenase: Mcad; very long chain acyl-CoA dehydrogenase: Acadvl.
6) trans-Tetradec-2-enoyl-CoA <=> (S)-3-Hydroxytetradecanoyl-CoA. (S)-3-Hydroxytetradecanoyl-CoA <=> trans-Tetradec-2-enoyl-CoA + H2O (R04740, EC 4.2.1.17). Catalysed by enoyl-CoA hydratase: Echs1; enoyl-CoA hydratase / long-chain 3-hydroxyacyl-CoA dehydrogenase: Mtpalpha.
7) (S)-3-Hydroxytetradecanoyl-CoA <=> 3-Oxotetradecanoyl-CoA. (S)-3-Hydroxytetradecanoyl-CoA + NAD+ <=> 3-Oxotetradecanoyl-CoA + NADH (R04739, EC 1.1.1.211, 1.1.1.35). Catalysed by 3-hydroxyacyl-CoA dehydrogenase: 3HCD, 125060611; enoyl-CoA hydratase / long-chain 3-hydroxyacyl-CoA dehydrogenase: Mtpalpha.
8) 3-Oxotetradecanoyl-CoA <=> Lauroyl-CoA + Acetyl-CoA. Lauroyl-CoA + Acetyl-CoA <=> CoA + 3-Oxotetradecanoyl-CoA (R03858, EC 2.3.1.16). Catalysed by acetyl-CoA acyltransferase 2: 125057069, yip2, 125057410; acetyl-CoA acyltransferase: Mtpbeta.
9) Lauroyl-CoA => 2-trans-Dodecenoyl-CoA. Lauroyl-CoA + FAD <=> 2-trans-Dodecenoyl-CoA + FADH2 (R03857, EC 1.3.3.6, 1.3.8.7). Catalysed by acyl-CoA oxidase: 125054536, Acox3, ACOX1, 125059651, 125059797, 125059913; acyl-CoA dehydrogenase: Mcad.
10) 2-trans-Dodecenoyl-CoA <=> (S)-3-Hydroxydodecanoyl-CoA. (S)-3-Hydroxydodecanoyl-CoA <=> 2-trans-Dodecenoyl-CoA + H2O (R04170, EC 4.2.1.17). Catalysed by enoyl-CoA hydratase: Echs1; enoyl-CoA hydratase / long-chain 3-hydroxyacyl-CoA dehydrogenase: Mtpalpha.
11) (S)-3-Hydroxydodecanoyl-CoA <=> 3-Oxododecanoyl-CoA. (S)-3-Hydroxydodecanoyl-CoA + NAD+ <=> 3-Oxododecanoyl-CoA + NADH + H+ (R04741, EC 1.1.1.211, 1.1.1.35). Catalysed by 3-hydroxyacyl-CoA dehydrogenase: 3HCD, 125060611; enoyl-CoA hydratase / long-chain 3-hydroxyacyl-CoA dehydrogenase: Mtpalpha.
12) 3-Oxododecanoyl-CoA <=> Decanoyl-CoA + Acetyl-CoA. Decanoyl-CoA + Acetyl-CoA <=> CoA + 3-Oxododecanoyl-CoA (R04742, EC 2.3.1.16). Catalysed by acetyl-CoA acyltransferase 2: 125057069, yip2, 125057410; acetyl-CoA acyltransferase: Mtpbeta.
13) Decanoyl-CoA => trans-Dec-2-enoyl-CoA. Decanoyl-CoA + FAD <=> trans-Dec-2-enoyl-CoA + FADH2 (R04754, EC 1.3.3.6, 1.3.8.7). Catalysed by acyl-CoA oxidase: 125054536, Acox3, ACOX1, 125059651, 125059797, 125059913; acyl-CoA dehydrogenase: Mcad.
14) trans-Dec-2-enoyl-CoA <=> (S)-Hydroxydecanoyl-CoA. (S)-Hydroxydecanoyl-CoA <=> trans-Dec-2-enoyl-CoA + H2O (R04744, EC 4.2.1.17). Catalysed by enoyl-CoA hydratase: Echs1; enoyl-CoA hydratase / long-chain 3-hydroxyacyl-CoA dehydrogenase: Mtpalpha.
15) (S)-Hydroxydecanoyl-CoA <=> 3-Oxodecanoyl-CoA. (S)-Hydroxydecanoyl-CoA + NAD+ <=> 3-Oxodecanoyl-CoA + NADH + H+ (R04743, EC 1.1.1.211, 1.1.1.35). Catalysed by 3-hydroxyacyl-CoA dehydrogenase: 3HCD, 125060611; enoyl-CoA hydratase / long-chain 3-hydroxyacyl-CoA dehydrogenase: Mtpalpha.
16) 3-Oxodecanoyl-CoA <=> Octanoyl-CoA + Acetyl-CoA. Octanoyl-CoA + Acetyl-CoA <=> CoA + 3-Oxodecanoyl-CoA (R03778, EC 2.3.1.16). Catalysed by acetyl-CoA acyltransferase 2: 125057069, yip2, 125057410; acetyl-CoA acyltransferase: Mtpbeta.
17) Octanoyl-CoA => trans-Oct-2-enoyl-CoA. Octanoyl-CoA + FAD <=> trans-Oct-2-enoyl-CoA + FADH2 (R03777, EC 1.3.3.6, 1.3.8.7). Catalysed by acyl-CoA oxidase: 125054536, Acox3, ACOX1, 125059651, 125059797, 125059913; acyl-CoA dehydrogenase: Mcad.
18) trans-Oct-2-enoyl-CoA <=> (S)-3-Hydroxyoctanoyl-CoA. (S)-3-Hydroxyoctanoyl-CoA <=> trans-Oct-2-enoyl-CoA + H2O (R04746, EC 4.2.1.17). Catalysed by enoyl-CoA hydratase: Echs1; enoyl-CoA hydratase / long-chain 3-hydroxyacyl-CoA dehydrogenase: Mtpalpha.
19) (S)-3-Hydroxyoctanoyl-CoA <=> 3-Oxooctanoyl-CoA. (S)-3-Hydroxyoctanoyl-CoA + NAD+ <=> 3-Oxooctanoyl-CoA + NADH + H+ (R04745, EC 1.1.1.211, 1.1.1.35). Catalysed by 3-hydroxyacyl-CoA dehydrogenase: 3HCD, 125060611; enoyl-CoA hydratase / long-chain 3-hydroxyacyl-CoA dehydrogenase: Mtpalpha.
20) 3-Oxooctanoyl-CoA <=> Hexanoyl-CoA + Acetyl-CoA. Hexanoyl-CoA + Acetyl-CoA <=> CoA + 3-Oxooctanoyl-CoA (R04747, EC 2.3.1.16). Catalysed by acetyl-CoA acyltransferase 2: 125057069, yip2, 125057410; acetyl-CoA acyltransferase: Mtpbeta.
21) Hexanoyl-CoA => trans-Hex-2-enoyl-CoA. Hexanoyl-CoA + FAD <=> trans-Hex-2-enoyl-CoA + FADH2 (R04751, EC 1.3.3.6, 1.3.8.1, 1.3.8.5, 1.3.8.7). Catalysed by acyl-CoA oxidase: 125054536, Acox3, ACOX1, 125059651, 125059797, 125059913; butyryl-CoA dehydrogenase: Arc42 (125054129); acyl-CoA dehydrogenase: Mcad; short-chain 2-methylacyl-CoA dehydrogenase: Acade (125052302).
22) trans-Hex-2-enoyl-CoA <=> (S)-Hydroxyhexanoyl-CoA. (S)-Hydroxyhexanoyl-CoA <=> trans-Hex-2-enoyl-CoA + H2O (R04749, EC 4.2.1.17). Catalysed by enoyl-CoA hydratase: Echs1; enoyl-CoA hydratase / long-chain 3-hydroxyacyl-CoA dehydrogenase: Mtpalpha.
23) (S)-Hydroxyhexanoyl-CoA <=> 3-Oxohexanoyl-CoA. (S)-Hydroxyhexanoyl-CoA + NAD+ <=> 3-Oxohexanoyl-CoA + NADH + H+ (R04748, EC 1.1.1.211, 1.1.1.35). Catalysed by 3-hydroxyacyl-CoA dehydrogenase: 3HCD, 125060611; enoyl-CoA hydratase / long-chain 3-hydroxyacyl-CoA dehydrogenase: Mtpalpha.
24) 3-Oxohexanoyl-CoA <=> Butanoyl-CoA + Acetyl-CoA. Acetyl-CoA + Butanoyl-CoA <=> CoA + 3-Oxohexanoyl-CoA (R01177, EC 2.3.1.16, 2.3.1.9). Catalysed by acetyl-CoA C-acetyltransferase: 125053751, Acat1 (125058959); acetyl-CoA acyltransferase 2: 125057069, yip2, 125057410; acetyl-CoA acyltransferase: Mtpbeta.
25) Butanoyl-CoA => Crotonoyl-CoA. Butanoyl-CoA + FAD <=> FADH2 + Crotonoyl-CoA (R01175, EC 1.3.3.6, 1.3.8.1, 1.3.8.7). Catalysed by acyl-CoA oxidase: 125054536, Acox3, ACOX1, 125059651, 125059797, 125059913; butyryl-CoA dehydrogenase: Arc42; acyl-CoA dehydrogenase: Mcad; short-chain 2-methylacyl-CoA dehydrogenase: Acade.
26) Crotonoyl-CoA <=> (S)-3-Hydroxybutanoyl-CoA. (S)-3-Hydroxybutanoyl-CoA <=> Crotonoyl-CoA + H2O (R03026, EC 4.2.1.17). Catalysed by enoyl-CoA hydratase: Echs1; enoyl-CoA hydratase / long-chain 3-hydroxyacyl-CoA dehydrogenase: Mtpalpha.
27) (S)-3-Hydroxybutanoyl-CoA <=> Acetoacetyl-CoA. (S)-3-Hydroxybutanoyl-CoA + NAD+ <=> Acetoacetyl-CoA + NADH + H+ (R01975, EC 1.1.1.35). Catalysed by 3-hydroxyacyl-CoA dehydrogenase: 3HCD, 125060611.
28) Acetoacetyl-CoA <=> Acetyl-CoA. 2 Acetyl-CoA <=> CoA + Acetoacetyl-CoA (R00238, EC 2.3.1.16, 2.3.1.9). Catalysed by acetyl-CoA C-acetyltransferase: 125053751, Acat1; acetyl-CoA acyltransferase 2: 125057069, yip2, 125057410; acetyl-CoA acyltransferase: Mtpbeta.

Further reactions
- Hexadecanoic acid <=> Palmitoyl-CoA. ATP + Hexadecanoic acid + CoA <=> AMP + Palmitoyl-CoA + Diphosphate (R01280, EC 6.2.1.3). Catalysed by long-chain-fatty-acid---CoA ligase: Acsl (125056303), 125060718; long-chain-fatty-acid---CoA ligase: bgm (125050173).
- L-Palmitoylcarnitine => Palmitoyl-CoA. Palmitoyl-CoA + L-Carnitine <=> CoA + L-Palmitoylcarnitine (R01923, EC 2.3.1.21). Catalysed by carnitine O-palmitoyltransferase 1, liver isoform: whd (125062296); carnitine O-palmitoyltransferase 2: CPT2 (125055377).
- Glutaryl-CoA => Crotonoyl-CoA. Glutaryl-CoA + FAD <=> FADH2 + Crotonoyl-CoA + CO2 (R02487, EC 1.3.8.6). Catalysed by glutaryl-CoA dehydrogenase: 125048899.
- cis,cis-3,6-Dodecadienoyl-CoA <=> trans,cis-Lauro-2,6-dienoyl-CoA (R04756, EC 5.3.3.8). Catalysed by Delta3-Delta2-enoyl-CoA isomerase: 125057114; Delta3-Delta2-enoyl-CoA isomerase: Dci (125049365).
- Primary alcohol <=> Aldehyde. Primary alcohol + NAD+ <=> Aldehyde + NADH + H+ (R00623, EC 1.1.1.1). Catalysed by S-(hydroxymethyl)glutathione dehydrogenase / alcohol dehydrogenase: Fdh (125057151).
- Aldehyde <=> Fatty acid. Aldehyde + NAD+ + H2O <=> Fatty acid + NADH + H+ (R00631, EC 1.2.1.3). Catalysed by aldehyde dehydrogenase (NAD+): 125055455, 125055482, 125055484, 125050089, 125050090; aldehyde dehydrogenase family 7 member A1: Aldh7A1 (125054353).

Modules complete in this genome
- beta-Oxidation, acyl-CoA synthesis (M00086)
- beta-Oxidation (M00087)
